A KEGG organism pathway
Organism: Pelosinus fermentans (Prokaryotes > Bacteria > other Bacillota > Pelosinus)
Derived from the reference map by orthology, which does not show that the pathway is active here.

Genes
JBW_03977: transcription-repair coupling factor [K03723; EC 5.6.2.4]
JBW_00775: UvrABC system protein A [K03701]
JBW_00774: UvrABC system protein B [K03702]
JBW_00777: UvrABC system protein C [K03703]
JBW_02672: Helicase superfamily 1 UvrD-related protein [K03657; EC 5.6.2.4]
JBW_03849: Helicase superfamily 1 UvrD-related protein [K03657; EC 5.6.2.4]
JBW_02894: ATP-dependent DNA helicase PcrA [K03657; EC 5.6.2.4]
JBW_02758: DNA polymerase I [K02335; EC 2.7.7.7]
JBW_02893: DNA ligase [K01972; EC 6.5.1.2]
JBW_01450: type III restriction protein res subunit [K10843; EC 5.6.2.4]
JBW_03815: helicase c2 [K10844; EC 5.6.2.3]

The pathway described above: Nucleotide excision repair - Pelosinus fermentans
KEGG pathway pft03420
Class: Genetic Information Processing > Replication and repair
